A KEGG organism pathway
Organism: Echinops telfairi (small Madagascar hedgehog) (Eukaryotes > Animals > Mammals > other Eutheria)
The steps and any description are KEGG's general ones. This genome's genes are matched to them by orthology.

Interactions and regulation (reference wiring, genes placed by orthology)
  Key: -> activation, -| inhibition, => induced expression, =| repressed expression, --- binding, -+- dissociation, ..> indirect effect, -/- lost interaction, ... state change.
  TNF -> TNFRSF1A
  TNFRSF1A -> TRADD
  TNFRSF1A -+- BAG4
  TRAF2/TRAF5 -> MAP3K7; MAP3K14; 101655890 [BIRC2_3]/101659133 [BIRC2_3]/115869468 [BIRC2_3]
  101655890 [BIRC2_3]/101659133 [BIRC2_3]/115869468 [BIRC2_3] ubiquitinates RIPK1
  RIPK1 -> IKBKG
  MAP3K7 phosphorylates MAP2K4/MAP2K7, MAP2K3/MAP2K6 and IKBKB
  MAP2K3/MAP2K6 phosphorylates MAPK13 group (MAPK13, MAPK14, MAPK11, MAPK12)
  MAPK13 group ..> RPS6KA5/RPS6KA4
  RPS6KA5/RPS6KA4 -> CREB1 group (CREB1, CREB3L2, CREB3, CREB3L3, CREB3L4, CREB3L1, ATF2, ATF4, CREB5, ATF6B)
  MAP2K4/MAP2K7 phosphorylates MAPK10/MAPK9/MAPK8
  MAPK10/MAPK9/MAPK8 ..> JUN/FOS
  MAPK10/MAPK9/MAPK8 -> ITCH (phosphorylation)
  ITCH -| CFLAR
  CFLAR -| CASP8/CASP10
  CASP8/CASP10 -> CASP7; CASP3
  IKBKB phosphorylates NFKBIA
  NFKBIA -+- RELA/NFKB1
  RELA/NFKB1 => CFLAR
  MAP3K14 phosphorylates CHUK
  MAP3K5 -> MAP2K4/MAP2K7
  MAP3K8 -> MAP2K4/MAP2K7
  MAP3K8 phosphorylates MAP2K1
  MAP2K1 phosphorylates MAPK3/MAPK1
  MAPK3/MAPK1 ..> RPS6KA5/RPS6KA4
  ADAM17 --- RHBDF2/RHBDF1
  RHBDF2/RHBDF1 --- FRMD8
  RIPK1 --- RIPK3
  RIPK3 phosphorylates MLKL
  MLKL -> PGAM5
  PGAM5 -> DNM1L (dephosphorylation)
  TNF/LTA -> TNFRSF1B
  TNFRSF1B -> TRAF2; DAB2IP
  TNFRSF1B -> IRF1 (indirect effect)
  TRAF2 -> PIK3CA group (PIK3CA, PIK3CB, PIK3CD, PIK3R1, PIK3R2, 101657368 [PIK3R1_2_3]); MAP3K14; 101655890 [BIRC2_3]/101659133 [BIRC2_3]/115869468 [BIRC2_3]
  MAP3K14 phosphorylates IKBKG/IKBKB/CHUK
  IKBKG/IKBKB/CHUK phosphorylates NFKBIA
  PIK3CA group ..> AKT2/AKT1/AKT3 (phosphorylation)
  101655890 [BIRC2_3]/101659133 [BIRC2_3]/115869468 [BIRC2_3] -> RIPK1
  RIPK1 -> MAP2K3
  MAP2K3 phosphorylates MAPK13 group
  DAB2IP ..> MAPK10/MAPK9/MAPK8
  MAPK10/MAPK9/MAPK8 phosphorylates JUN
  IRF1 => IFNB1

Genes
  TNF (101654642): tumor necrosis factor [K03156]
  TNFRSF1A (101657422): tumor necrosis factor receptor superfamily member 1A [K03158]
  BAG4 (101648400): BAG family molecular chaperone regulator 4 [K09558]
  ADAM17 (101641143): disintegrin and metalloproteinase domain-containing protein 17 [K06059; EC 3.4.24.86]
  RHBDF2 (101653370): inactive rhomboid protein 2 [K27588]
  RHBDF1 (101645847): inactive rhomboid protein 1 [K27588]
  FRMD8 (101638525): FERM domain-containing protein 8 [K23972]
  TRADD (101643813): tumor necrosis factor receptor type 1-associated DEATH domain protein isoform X3 [K03171]
  TRAF2 (101643556): TNF receptor-associated factor 2 [K03173; EC 2.3.2.27]
  TRAF5 (101655200): TNF receptor-associated factor 5 [K09849]
  RIPK1 (101652750): receptor-interacting serine/threonine-protein kinase 1 [K02861; EC 2.7.11.1]
  101655890: baculoviral IAP repeat-containing protein 2/3 [K16060]
  101659133: baculoviral IAP repeat-containing protein 2/3 [K16060]
  115869468: baculoviral IAP repeat-containing protein 2/3 [K16060]
  MAP3K7 (101647452): mitogen-activated protein kinase kinase kinase 7 isoform X1 [K04427; EC 2.7.11.25]
  TAB1 (101649684): TGF-beta-activated kinase 1 and MAP3K7-binding protein 1 [K04403]
  TAB2 (101642439): TGF-beta-activated kinase 1 and MAP3K7-binding protein 2 [K04404]
  TAB3 (101640111): TGF-beta-activated kinase 1 and MAP3K7-binding protein 3 [K12793]
  MAP2K4 (101647011): dual specificity mitogen-activated protein kinase kinase 4 isoform X1 [K04430; EC 2.7.12.2]
  MAP2K7 (101663385): dual specificity mitogen-activated protein kinase kinase 7 isoform X1 [K04431; EC 2.7.12.2]
  MAPK10 (101654493): mitogen-activated protein kinase 10 isoform X1 [K04440; EC 2.7.11.24]
  MAPK9 (101653598): mitogen-activated protein kinase 9 isoform X1 [K04440; EC 2.7.11.24]
  MAPK8 (101645489): mitogen-activated protein kinase 8 isoform X1 [K04440; EC 2.7.11.24]
  JUN (101656959): transcription factor AP-1 [K04448]
  FOS (101656124): proto-oncogene c-Fos [K04379]
  ITCH (101654665): E3 ubiquitin-protein ligase Itchy homolog [K05632; EC 2.3.2.26]
  CFLAR (101664220): CASP8 and FADD-like apoptosis regulator isoform X2 [K04724]
  MAP2K3 (101639675): dual specificity mitogen-activated protein kinase kinase 3 isoform X1 [K04432; EC 2.7.12.2]
  MAP2K6 (101643832): dual specificity mitogen-activated protein kinase kinase 6 isoform X2 [K04433; EC 2.7.12.2]
  MAPK13 (101657745): mitogen-activated protein kinase 13 [K04441; EC 2.7.11.24]
  MAPK14 (101656204): mitogen-activated protein kinase 14 isoform X1 [K04441; EC 2.7.11.24]
  MAPK11 (101653430): mitogen-activated protein kinase 11 [K04441; EC 2.7.11.24]
  MAPK12 (101653940): mitogen-activated protein kinase 12 isoform X1 [K04441; EC 2.7.11.24]
  MAP3K5 (101645193): mitogen-activated protein kinase kinase kinase 5 [K04426; EC 2.7.11.25]
  MAP3K14 (101650553): mitogen-activated protein kinase kinase kinase 14 [K04466; EC 2.7.11.25]
  IKBKG (101648136): NF-kappa-B essential modulator isoform X1 [K07210]
  IKBKB (101657011): inhibitor of nuclear factor kappa-B kinase subunit beta [K07209; EC 2.7.11.10]
  CHUK (101649582): inhibitor of nuclear factor kappa-B kinase subunit alpha [K04467; EC 2.7.11.10]
  NFKBIA (101656238): NF-kappa-B inhibitor alpha [K04734]
  RELA (101663870): transcription factor p65 [K04735]
  NFKB1 (101662652): nuclear factor NF-kappa-B p105 subunit isoform X1 [K02580]
  MAP3K8 (101649071): mitogen-activated protein kinase kinase kinase 8 [K04415; EC 2.7.11.25]
  MAP2K1 (101650474): dual specificity mitogen-activated protein kinase kinase 1 [K04368; EC 2.7.12.2]
  MAPK3 (101648971): mitogen-activated protein kinase 3 [K04371; EC 2.7.11.24]
  MAPK1 (101661786): mitogen-activated protein kinase 1 [K04371; EC 2.7.11.24]
  RPS6KA5 (101645368): ribosomal protein S6 kinase alpha-5 [K04445; EC 2.7.11.1]
  RPS6KA4 (101652875): ribosomal protein S6 kinase alpha-4 [K16510; EC 2.7.11.1]
  CREB1 (101646557): cyclic AMP-responsive element-binding protein 1 isoform X1 [K05870]
  CREB3L2 (101653565): cyclic AMP-responsive element-binding protein 3-like protein 2 [K09048]
  CREB3 (101648900): cyclic AMP-responsive element-binding protein 3 isoform X1 [K09048]
  CREB3L3 (101654666): cyclic AMP-responsive element-binding protein 3-like protein 3 isoform X2 [K09048]
  CREB3L4 (101654039): cyclic AMP-responsive element-binding protein 3-like protein 4 isoform X3 [K09048]
  CREB3L1 (101639977): cyclic AMP-responsive element-binding protein 3-like protein 1 [K09048]
  ATF2 (101656771): cyclic AMP-dependent transcription factor ATF-2 isoform X1 [K04450]
  ATF4 (101650311): cyclic AMP-dependent transcription factor ATF-4 [K04374]
  CREB5 (101648034): cyclic AMP-responsive element-binding protein 5 isoform X2 [K09047]
  ATF6B (101662802): cyclic AMP-dependent transcription factor ATF-6 beta isoform X2 [K09049]
  RIPK3 (101639698): receptor-interacting serine/threonine-protein kinase 3 [K08847; EC 2.7.11.1]
  CASP8 (101638051): caspase-8 [K04398; EC 3.4.22.61]
  CASP10 (101664540): caspase-10 [K04400; EC 3.4.22.63]
  CASP7 (101657187): caspase-7 [K04397; EC 3.4.22.60]
  CASP3 (101643856): caspase-3 isoform X1 [K02187; EC 3.4.22.56]
  MLKL (101651769): mixed lineage kinase domain-like protein [K08849; EC 2.7.11.1]
  PGAM5 (101654518): serine/threonine-protein phosphatase PGAM5, mitochondrial isoform X1 [K15637; EC 3.1.3.16]
  DNM1L (101650823): dynamin-1-like protein isoform X1 [K17065; EC 3.6.5.5]
  CYLD (101660776): ubiquitin carboxyl-terminal hydrolase CYLD [K08601; EC 3.4.19.12]
  XIAP (101662600): E3 ubiquitin-protein ligase XIAP [K04725; EC 2.3.2.27]
  101641002: C-C motif chemokine 2 [K14624]
  101662141: C-C motif chemokine 2 [K14624]
  CCL5 (101645531): C-C motif chemokine 5 [K12499]
  101648039: C-X-C motif chemokine 1/2/3 [K05505]
  101647727: C-X-C motif chemokine 1/2/3 [K05505]
  101638057: C-X-C motif chemokine 5/6 [K05506]
  CXCL10 (101640576): C-X-C motif chemokine 10 [K12671]
  CX3CL1 (101657308): fractalkine [K05508]
  CSF1 (101657479): LOW QUALITY PROTEIN: macrophage colony-stimulating factor 1 [K05453]
  IL18R1 (101659612): interleukin-18 receptor 1 [K05173]
  JAG1 (101645683): protein jagged-1 [K06052]
  IL1B (101639333): interleukin-1 beta [K04519]
  123522712: interleukin 6 [K05405]
  IL6 (101644240): interleukin-6 [K05405]
  IL15 (101652010): interleukin-15 isoform X3 [K05433]
  LIF (101651949): leukemia inhibitory factor [K05419]
  LTA (101654325): lymphotoxin-alpha [K05468]
  BCL3 (101641445): B-cell lymphoma 3 protein [K09258]
  SOCS3 (101653170): suppressor of cytokine signaling 3 [K04696]
  TNFAIP3 (101651870): tumor necrosis factor alpha-induced protein 3 [K11859; EC 3.4.19.12]
  TRAF1 (101663447): LOW QUALITY PROTEIN: TNF receptor-associated factor 1 [K03172]
  101640106: T-cell-specific guanine nucleotide triphosphate-binding protein 2-like [K17072]
  JUNB (101653736): transcription factor jun-B [K09028]
  101656613: stromelysin-1 [K01394; EC 3.4.24.17]
  101657229: stromelysin-2 [K01394; EC 3.4.24.17]
  MMP9 (101662935): matrix metalloproteinase-9 [K01403; EC 3.4.24.35]
  MMP14 (101656746): matrix metalloproteinase-14 [K07763; EC 3.4.24.80]
  EDN1 (101649218): endothelin-1 [K16366]
  VEGFD (101664676): vascular endothelial growth factor D isoform X1 [K05449]
  VEGFC (101649959): vascular endothelial growth factor C [K05449]
  NOD2 (101661310): nucleotide-binding oligomerization domain-containing protein 2 [K10165]
  ICAM1 (101651441): intercellular adhesion molecule 1 [K06490]
  SELE (101647112): E-selectin [K06494]
  VCAM1 (101651428): vascular cell adhesion protein 1 [K06527]
  PTGS2 (101653785): prostaglandin G/H synthase 2 [K11987; EC 1.14.99.1]
  TNFRSF1B (101662341): tumor necrosis factor receptor superfamily member 1B [K05141]
  TRAF3 (101663779): TNF receptor-associated factor 3 isoform X1 [K03174]
  PIK3CA (101641853): phosphatidylinositol 4,5-bisphosphate 3-kinase catalytic subunit alpha isoform [K00922; EC 2.7.1.153]
  PIK3CB (101654217): phosphatidylinositol 4,5-bisphosphate 3-kinase catalytic subunit beta isoform [K00922; EC 2.7.1.153]
  PIK3CD (101640675): phosphatidylinositol 4,5-bisphosphate 3-kinase catalytic subunit delta isoform [K00922; EC 2.7.1.153]
  PIK3R1 (101655654): phosphatidylinositol 3-kinase regulatory subunit alpha isoform X1 [K02649]
  PIK3R2 (101659995): phosphatidylinositol 3-kinase regulatory subunit beta [K02649]
  101657368: phosphoinositide-3-kinase regulatory subunit alpha/beta/delta [K02649]
  AKT2 (101643102): RAC-beta serine/threonine-protein kinase [K04456; EC 2.7.11.1]
  AKT1 (101649881): RAC-alpha serine/threonine-protein kinase [K04456; EC 2.7.11.1]
  AKT3 (101655315): RAC-gamma serine/threonine-protein kinase isoform X1 [K04456; EC 2.7.11.1]
  DAB2IP (101640716): disabled homolog 2-interacting protein [K19901]
  IRF1 (101653393): interferon regulatory factor 1 isoform X1 [K09444]
  IFNB1 (101650550): interferon beta [K05415]

Name of this pathway: TNF signaling pathway - Echinops telfairi (small Madagascar hedgehog)
KEGG pathway etf04668
Class: Environmental Information Processing > Signal transduction

Tumor necrosis factor (TNF), as a critical cytokine, can induce a wide range of intracellular signal pathways including apoptosis and cell survival as well as inflammation and immunity. Activated TNF is assembled to a homotrimer and binds to its receptors (TNFR1, TNFR2) resulting in the trimerization of TNFR1 or TNFR2. TNFR1 is expressed by nearly all cells and is the major receptor for TNF (also called TNF-alpha). In contrast, TNFR2 is expressed in limited cells such as CD4 and CD8 T lymphocytes, endothelial cells, microglia, oligodendrocytes, neuron subtypes, cardiac myocytes, thymocytes and human mesenchymal stem cells. It is the receptor for both TNF and LTA (also called TNF-beta). Upon binding of the ligand, TNFR mediates the association of some adaptor proteins such as TRADD or TRAF2, which in turn initiate recruitment of signal transducers. TNFR1 signaling induces activation of many genes, primarily controlled by two distinct pathways, NF-kappa B pathway and the MAPK cascade, or apoptosis and necroptosis. TNFR2 signaling activates NF-kappa B pathway including PI3K-dependent NF-kappa B pathway and JNK pathway leading to survival.

Related pathways
  MAPK signaling pathway; NF-kappa B signaling pathway; Ubiquitin mediated proteolysis; PI3K-Akt signaling pathway; Apoptosis
